# Folate transport and metabolism - Delftia lacustris
KEGG pathway dla04981
Organism: Delftia lacustris (Prokaryotes > Bacteria > Betaproteobacteria > Delftia)
The steps and any description are KEGG's general ones. This genome's genes are matched to them by orthology.
Class: Organismal Systems > Digestive system

Genes:
I6G47_18245: 5-formyltetrahydrofolate cyclo-ligase [K01934; EC 6.3.3.2]
I6G47_31200: dihydrofolate reductase [K00287; EC 1.5.1.3]
I6G47_05565: serine hydroxymethyltransferase [K00600; EC 2.1.2.1]
I6G47_05590: serine hydroxymethyltransferase [K00600; EC 2.1.2.1]
I6G47_31280: serine hydroxymethyltransferase [K00600; EC 2.1.2.1]
I6G47_31205: thymidylate synthase [K00560; EC 2.1.1.45]
I6G47_22550: homocysteine S-methyltransferase family protein [K00548; EC 2.1.1.13]
metH (I6G47_22870): methionine synthase [K00548; EC 2.1.1.13]
